# Endocytosis - Arabidopsis lyrata (lyrate rockcress)
KEGG pathway aly04144
Organism: Arabidopsis lyrata (lyrate rockcress) (Eukaryotes > Plants > Eudicots > Mustard family)
Derived from the reference map by orthology, which does not show that the pathway is active here.
Only part of this genome's gene assignments is listed here.
Class: Cellular Processes > Transport and catabolism

[Interactions and regulation (reference wiring, genes placed by orthology)]
9307189 [CHMP5]/9320869 [CHMP5] binds 9315218 [VPS4]/9325747 [VPS4].
9315218 [VPS4]/9325747 [VPS4] binds 9303615 [VTA1].
9312056 [CHMP7]/9312733 [CHMP7]/9314500 [CHMP7] binds 110226655 [CHMP4A_B]/9301210 [CHMP4A_B]/9322085 [CHMP4A_B].
110226655 [CHMP4A_B]/9301210 [CHMP4A_B]/9322085 [CHMP4A_B] binds 9326152 [PDCD6IP].
9324967 [CHMP1]/9329028 [CHMP1] binds the complex of 9315218 [VPS4]/9325747 [VPS4] + 9303615 [VTA1] and 9299047 [CHMP2A] group (9299047 [CHMP2A], 9301432 [CHMP2A], 9321887 [CHMP2A], 9328251 [CHMP2B]).

[Genes]
9308974: putative phosphatidylinositol 4-phosphate 5-kinase 11 [K00889; EC 2.7.1.68]
9314190: phosphatidylinositol 4-phosphate 5-kinase 4 [K00889; EC 2.7.1.68]
9315982: phosphatidylinositol 4-phosphate 5-kinase 5 [K00889; EC 2.7.1.68]
9316856: phosphatidylinositol 4-phosphate 5-kinase 3 [K00889; EC 2.7.1.68]
9318630: phosphatidylinositol 4-phosphate 5-kinase 6 [K00889; EC 2.7.1.68]
9320829: phosphatidylinositol 4-phosphate 5-kinase 9 [K00889; EC 2.7.1.68]
9323763: phosphatidylinositol 4-phosphate 5-kinase 2 [K00889; EC 2.7.1.68]
9324184: phosphatidylinositol 4-phosphate 5-kinase 8 [K00889; EC 2.7.1.68]
9325905: phosphatidylinositol 4-phosphate 5-kinase 7 [K00889; EC 2.7.1.68]
9328126: phosphatidylinositol 4-phosphate 5-kinase 10 [K00889; EC 2.7.1.68]
9329267: phosphatidylinositol 4-phosphate 5-kinase 1 [K00889; EC 2.7.1.68]
9303125: phospholipase D delta [K01115; EC 3.1.4.4]
9309029: phospholipase D beta 2 [K01115; EC 3.1.4.4]
9310321: phospholipase D alpha 3 [K01115; EC 3.1.4.4]
9310794: phospholipase D gamma 1 isoform X1 [K01115; EC 3.1.4.4]
9310795: phospholipase D gamma 1 isoform X1 [K01115; EC 3.1.4.4]
9317883: phospholipase D beta 1 isoform X2 [K01115; EC 3.1.4.4]
9318496: phospholipase D zeta 2 isoform X1 [K01115; EC 3.1.4.4]
9319093: phospholipase D zeta 1 [K01115; EC 3.1.4.4]
9321174: phospholipase D alpha 1 [K01115; EC 3.1.4.4]
9327765: phospholipase D alpha 2 [K01115; EC 3.1.4.4]
9327881: phospholipase D alpha 4 [K01115; EC 3.1.4.4]
9324261: dynamin-2B [K01528; EC 3.6.5.5]
9328620: dynamin-2A [K01528; EC 3.6.5.5]
9301838: heat shock 70 kDa protein 7, chloroplastic [K03283]
9305798: heat shock 70 kDa protein 6, chloroplastic [K03283]
9307046: probable mediator of RNA polymerase II transcription subunit 37c [K03283]
9309124: probable mediator of RNA polymerase II transcription subunit 37e [K03283]
9318686: heat shock 70 kDa protein 3 [K03283]
9318848: probable mediator of RNA polymerase II transcription subunit 37c [K03283]
9328017: heat shock 70 kDa protein 18 [K03283]
9328955: heat shock 70 kDa protein 5 [K03283]
9318783: clathrin heavy chain 1 [K04646]
9320749: clathrin heavy chain 2 [K04646]
9301025: actin-related protein 2/3 complex subunit 5B [K05754]
9309045: actin-related protein 2/3 complex subunit 5A [K05754]
9304380: actin-related protein 2/3 complex subunit 4 isoform X1 [K05755]
9322686: actin-related protein 2/3 complex subunit 3 isoform X2 [K05756]
9298701: actin-related protein 2/3 complex subunit 1A [K05757]
9315353: actin-related protein 2/3 complex subunit 1A [K05757]
9317347: actin-related protein 2/3 complex subunit 2B [K05758]
9326969: actin-related protein 2/3 complex subunit 2A [K05758]
9312341: ras-related protein RABF1 isoform X1 [K07888]
9304002: ras-related protein RABF2b [K07889]
9306843: ras-related protein RABG1 [K07897; EC 3.6.5.2]
9308527: ras-related protein RABG3a [K07897; EC 3.6.5.2]
9316470: ras-related protein RABG2 [K07897; EC 3.6.5.2]
9319044: ras-related protein RABG3c isoform X1 [K07897; EC 3.6.5.2]
9321347: ras-related protein RABG3f [K07897; EC 3.6.5.2]
9326591: ras-related protein RABG3b isoform X1 [K07897; EC 3.6.5.2]
9327747: ras-related protein RABG3d [K07897; EC 3.6.5.2]
9300730: LOW QUALITY PROTEIN: ras-related protein RABE1c [K07901]
9307111: ras-related protein RABE1d isoform X2 [K07901]
9311830: LOW QUALITY PROTEIN: ras-related protein RABE1c [K07901]
9312284: ras-related protein RABE1a [K07901]
9318709: ras-related protein RABE1e isoform X1 [K07901]
9299114: ras-related protein RABA2d [K07904]
9300785: ras-related protein RABA1f [K07904]
9301187: ras-related protein RABA5a [K07904]
9301301: ras-related protein RABA1c [K07904]
9301662: ras-related protein RABA4c [K07904]
9302392: ras-related protein RABA2d [K07904]
9302734: ras-related protein RABA4a [K07904]
9302974: ras-related protein RABA4b [K07904]
9304047: ras-related protein RABA1d [K07904]
9309521: ras-related protein RABA4a [K07904]
9311873: ras-related protein RABA2c [K07904]
9316095: ras-related protein RABA5c [K07904]
9317255: ras-related protein RABA5d [K07904]
9320957: ras-related protein RABA4d [K07904]
9325632: ras-related protein RABA5e [K07904]
9325666: ras-related protein RABA1a [K07904]
9328146: ras-related protein RABA3 [K07904]
9328576: ras-related protein RABA2a [K07904]
9328992: ras-related protein RABA1b [K07904]
9309752: ADP-ribosylation factor isoform X1 [K07937]
9309877: ADP-ribosylation factor 1-like 2 [K07937]
9314516: ADP-ribosylation factor 1 [K07937]
9318178: ADP-ribosylation factor 1 [K07937]
9318342: ADP-ribosylation factor 1-like 2 [K07937]
9319959: probable ADP-ribosylation factor At2g15310 [K07937]
9323060: ADP-ribosylation factor 1 [K07937]
9323368: ADP-ribosylation factor 2-B [K07937]
9325467: ADP-ribosylation factor 1 isoform X2 [K07937]
9326648: ADP-ribosylation factor 2-B [K07937]
9328647: ADP-ribosylation factor 2-B [K07937]
9318488: F-actin-capping protein subunit alpha [K10364]
9324911: probable F-actin-capping protein subunit beta [K10365]
110227467: AP-2 complex subunit alpha-1 isoform X1 [K11824]
9308086: AP-2 complex subunit alpha-1 isoform X1 [K11824]
9301247: AP-2 complex subunit mu [K11826]
9327453: AP-2 complex subunit sigma [K11827]
9304230: LOW QUALITY PROTEIN: AMSH-like ubiquitin thioesterase 3 [K11866; EC 3.4.19.12]
9327516: AMSH-like ubiquitin thioesterase 1 [K11866; EC 3.4.19.12]
9328646: AMSH-like ubiquitin thioesterase 2 [K11866; EC 3.4.19.12]
9307660: protein ELC-like [K12183]
9315835: protein ELC-like [K12183]
9318843: protein ELC [K12183]
9303912: vacuolar protein sorting-associated protein 28 homolog 1 [K12184]
9308795: vacuolar protein sorting-associated protein 28 homolog 2 [K12184]
9312258: vacuolar protein-sorting-associated protein 37 homolog 1 [K12185]
9317526: vacuolar protein-sorting-associated protein 37 homolog 2 [K12185]
9303599: vacuolar protein sorting-associated protein 22 homolog 1 [K12188]
9304037: vacuolar protein sorting-associated protein 25 [K12189]
9307194: vacuolar protein sorting-associated protein 36 [K12190]
9299047: vacuolar protein sorting-associated protein 2 homolog 2 [K12191]
9301432: vacuolar protein sorting-associated protein 2 homolog 2 [K12191]
9321887: vacuolar protein sorting-associated protein 2 homolog 1 [K12191]
9328251: vacuolar protein sorting-associated protein 2 homolog 3 [K12192]
9308095: vacuolar protein sorting-associated protein 24 homolog 1 [K12193]
9313445: putative vacuolar protein sorting-associated protein 24 homolog 2 [K12193]
110226655: vacuolar protein sorting-associated protein 32 homolog 2 [K12194]
9301210: uncharacterized protein LOC9301210 isoform X1 [K12194]
9322085: vacuolar protein sorting-associated protein 32 homolog 1 [K12194]
9302653: vacuolar protein sorting-associated protein 20 homolog 1 [K12195]
9309459: vacuolar protein sorting-associated protein 20 homolog 2 [K12195]
9315218: protein SUPPRESSOR OF K(+) TRANSPORT GROWTH DEFECT 1 [K12196]
9325747: LOW QUALITY PROTEIN: protein SUPPRESSOR OF K(+) TRANSPORT GROWTH DEFECT 1 [K12196]
9324967: ESCRT-related protein CHMP1B [K12197]
9329028: ESCRT-related protein CHMP1B [K12197]
9307189: charged multivesicular body protein 5 isoform X1 [K12198]
9320869: charged multivesicular body protein 5 [K12198]
9303615: protein HOMOLOG OF MAMMALIAN LYST-INTERACTING PROTEIN 5 [K12199]
9326152: ALG-2 interacting protein X [K12200]
110229016: clathrin interactor EPSIN 2 [K12471]
9307560: clathrin interactor EPSIN 1 isoform X1 [K12471]
9311857: uncharacterized protein LOC9311857 [K12471]
9314333: clathrin interactor EPSIN 3 isoform X1 [K12471]
9326510: epidermal growth factor receptor substrate 15-like 1 [K12472]
9325189: vacuolar protein sorting-associated protein 45 homolog [K12479]
9308742: EH domain-containing protein 2 isoform X1 [K12483]
9321429: EH domain-containing protein 1 [K12483]
9302112: probable ADP-ribosylation factor GTPase-activating protein AGD5 [K12486]
9303934: ADP-ribosylation factor GTPase-activating protein AGD12 isoform X1 [K12486]
9308819: probable ADP-ribosylation factor GTPase-activating protein AGD13 [K12486]
9318626: probable ADP-ribosylation factor GTPase-activating protein AGD11 isoform X1 [K12486]
9319142: probable ADP-ribosylation factor GTPase-activating protein AGD15 [K12486]
9300839: ADP-ribosylation factor GTPase-activating protein AGD1 [K12489]
9307630: ADP-ribosylation factor GTPase-activating protein AGD3 [K12489]
9322647: ADP-ribosylation factor GTPase-activating protein AGD2 isoform X1 [K12489]
9328668: ADP-ribosylation factor GTPase-activating protein AGD4 isoform X1 [K12489]
9312290: probable ADP-ribosylation factor GTPase-activating protein AGD6 [K12492]
9317581: ADP-ribosylation factor GTPase-activating protein AGD7 [K12492]
110226757: probable ADP-ribosylation factor GTPase-activating protein AGD8 isoform X1 [K12493]
9298491: probable ADP-ribosylation factor GTPase-activating protein AGD8 isoform X1 [K12493]
9301239: probable ADP-ribosylation factor GTPase-activating protein AGD9 [K12493]
9314119: probable ADP-ribosylation factor GTPase-activating protein AGD8 isoform X1 [K12493]
9315605: ADP-ribosylation factor GTPase-activating protein AGD10 [K12493]
9312056: charged multivesicular body protein 7 [K15053]
9312733: charged multivesicular body protein 7 [K15053]
9314500: charged multivesicular body protein 7 [K15053]
9311420: actin-related protein 2 [K17260]
9309308: sorting nexin 1 [K17917]
9304909: brefeldin A-inhibited guanine nucleotide-exchange protein 1 isoform X1 [K18442]
9305162: brefeldin A-inhibited guanine nucleotide-exchange protein 4 isoform X1 [K18442]
9312654: brefeldin A-inhibited guanine nucleotide-exchange protein 2 [K18442]
9328097: brefeldin A-inhibited guanine nucleotide-exchange protein 3 [K18442]
9306846: ARF guanine-nucleotide exchange factor GNL1 isoform X1 [K18443]
9310023: ARF guanine-nucleotide exchange factor GNL2 [K18443]
9328844: ARF guanine-nucleotide exchange factor GNOM [K18443]
9300325: vacuolar protein sorting-associated protein 26A [K18466]
9303557: vacuolar protein sorting-associated protein 26B [K18466]
9311935: vacuolar protein sorting-associated protein 29 [K18467]
9312150: vacuolar protein sorting-associated protein 35C [K18468]
9320151: vacuolar protein sorting-associated protein 35A [K18468]
9323681: vacuolar protein sorting-associated protein 35B [K18468]
9328794: actin-related protein 3 [K18584]
9305119: senescence/dehydration-associated protein At4g35985, chloroplastic [K19366]
9312144: senescence/dehydration-associated protein At3g51250 [K19366]
9320154: protein EARLY-RESPONSIVE TO DEHYDRATION 7, chloroplastic [K19366]
9310827: maspardin [K19367]
